# Valine, leucine and isoleucine biosynthesis - Kroppenstedtia pulmonis
KEGG pathway kpul00290
Organism: Kroppenstedtia pulmonis (Prokaryotes > Bacteria > Bacilli > Kroppenstedtia)
Genes are placed on KEGG's reference pathway by orthology. The organism may not use every step.
Only part of this genome's gene assignments is listed here.
Class: Metabolism > Amino acid metabolism

Valine/isoleucine biosynthesis, pyruvate => valine / 2-oxobutanoate => isoleucine (module M00019, complete in this genome):
1) Pyruvate => (S)-2-Acetolactate. (S)-2-Acetolactate + CO2 <=> 2 Pyruvate (R00226, EC 2.2.1.6). Catalysed by acetolactate synthase I/II/III large subunit: ilvB (GXN76_05590); acetolactate synthase I/III small subunit: ilvN (GXN76_05595).
2) (S)-2-Acetolactate <=> 3-Hydroxy-3-methyl-2-oxobutanoic acid (R05071, EC 1.1.1.86). Catalysed by ketol-acid reductoisomerase: ilvC (GXN76_05600).
3) 3-Hydroxy-3-methyl-2-oxobutanoic acid <=> (R)-2,3-Dihydroxy-3-methylbutanoate. (R)-2,3-Dihydroxy-3-methylbutanoate + NADP+ <=> 3-Hydroxy-3-methyl-2-oxobutanoic acid + NADPH + H+ (R04440, EC 1.1.1.86). Catalysed by ketol-acid reductoisomerase: ilvC.
  Alternative to steps 2-3: (S)-2-Acetolactate => (R)-2,3-Dihydroxy-3-methylbutanoate. (R)-2,3-Dihydroxy-3-methylbutanoate + NADP+ <=> (S)-2-Acetolactate + NADPH + H+ (R04439, EC 1.1.1.86). Catalysed by ketol-acid reductoisomerase: ilvC.
4) (R)-2,3-Dihydroxy-3-methylbutanoate => 3-Methyl-2-oxobutanoic acid. (R)-2,3-Dihydroxy-3-methylbutanoate <=> 3-Methyl-2-oxobutanoic acid + H2O (R04441, EC 4.2.1.9). Catalysed by dihydroxy-acid dehydratase: ilvD (GXN76_05585).
5) 3-Methyl-2-oxobutanoic acid => L-Valine. L-Valine + 2-Oxoglutarate <=> 3-Methyl-2-oxobutanoic acid + L-Glutamate (R01214, EC 2.6.1.42). Catalysed by branched-chain amino acid aminotransferase: ilvE (GXN76_06265).
6) New starting compound: 2-Oxobutanoate => (S)-2-Aceto-2-hydroxybutanoate. Pyruvate + 2-Oxobutanoate <=> (S)-2-Aceto-2-hydroxybutanoate + CO2 (R08648, EC 2.2.1.6). Catalysed by acetolactate synthase I/II/III large subunit: ilvB; acetolactate synthase I/III small subunit: ilvN.
7) (S)-2-Aceto-2-hydroxybutanoate <=> (R)-3-Hydroxy-3-methyl-2-oxopentanoate (R05069, EC 1.1.1.86). Catalysed by ketol-acid reductoisomerase: ilvC.
8) (R)-3-Hydroxy-3-methyl-2-oxopentanoate <=> (R)-2,3-Dihydroxy-3-methylpentanoate. (R)-2,3-Dihydroxy-3-methylpentanoate + NADP+ <=> (R)-3-Hydroxy-3-methyl-2-oxopentanoate + NADPH + H+ (R05068, EC 1.1.1.86). Catalysed by ketol-acid reductoisomerase: ilvC.
9) (R)-2,3-Dihydroxy-3-methylpentanoate => (S)-3-Methyl-2-oxopentanoic acid. (R)-2,3-Dihydroxy-3-methylpentanoate <=> (S)-3-Methyl-2-oxopentanoic acid + H2O (R05070, EC 4.2.1.9). Catalysed by dihydroxy-acid dehydratase: ilvD.
10) (S)-3-Methyl-2-oxopentanoic acid => L-Isoleucine. L-Isoleucine + 2-Oxoglutarate <=> (S)-3-Methyl-2-oxopentanoic acid + L-Glutamate (R02199, EC 2.6.1.42). Catalysed by branched-chain amino acid aminotransferase: ilvE.

Leucine biosynthesis, 2-oxoisovalerate => 2-oxoisocaproate (module M00432, complete in this genome):
1) 3-Methyl-2-oxobutanoic acid + Acetyl-CoA => alpha-Isopropylmalate. Reaction R01213.
2) alpha-Isopropylmalate <=> (2R,3S)-3-Isopropylmalate. alpha-Isopropylmalate <=> 2-Isopropylmaleate + H2O (R03968, EC 4.2.1.33). Catalysed by 3-isopropylmalate/(R)-2-methylmalate dehydratase large subunit: leuC (GXN76_12815); 3-isopropylmalate/(R)-2-methylmalate dehydratase small subunit: leuD (GXN76_12820). Then: (2R,3S)-3-Isopropylmalate <=> 2-Isopropylmaleate + H2O (R04001, EC 4.2.1.33). Catalysed by 3-isopropylmalate/(R)-2-methylmalate dehydratase large subunit: leuC; 3-isopropylmalate/(R)-2-methylmalate dehydratase small subunit: leuD.
3) (2R,3S)-3-Isopropylmalate => 4-Methyl-2-oxopentanoate. (2R,3S)-3-Isopropylmalate + NAD+ <=> (2S)-2-Isopropyl-3-oxosuccinate + NADH + H+ (R04426, EC 1.1.1.85). Catalysed by 3-isopropylmalate dehydrogenase: leuB (GXN76_05610). Then: 4-Methyl-2-oxopentanoate + CO2 <=> (2S)-2-Isopropyl-3-oxosuccinate (R01652). Non-enzymatic.

Isoleucine biosynthesis, pyruvate => 2-oxobutanoate (module M00535, partly present):
1) Pyruvate => (R)-2-Methylmalate. Reaction R07399.
2) (R)-2-Methylmalate => 2-Methylmaleate. (R)-2-Methylmalate <=> 2-Methylmaleate + H2O (R03896, EC 4.2.1.35). Catalysed by 3-isopropylmalate/(R)-2-methylmalate dehydratase large subunit: leuC; 3-isopropylmalate/(R)-2-methylmalate dehydratase small subunit: leuD.
3) 2-Methylmaleate => D-erythro-3-Methylmalate. 2-Methylmaleate + H2O <=> D-erythro-3-Methylmalate (R03898, EC 4.2.1.35). Catalysed by 3-isopropylmalate/(R)-2-methylmalate dehydratase large subunit: leuC; 3-isopropylmalate/(R)-2-methylmalate dehydratase small subunit: leuD.
4) D-erythro-3-Methylmalate => 2-Oxobutanoate. 2-Oxobutanoate + CO2 + NADH + H+ <=> D-erythro-3-Methylmalate + NAD+ (R00994, EC 1.1.1.85). Catalysed by 3-isopropylmalate dehydrogenase: leuB.

Further reactions:
  L-Threonine => 2-Oxobutanoate. L-Threonine <=> 2-Oxobutanoate + Ammonia (R00996, EC 4.3.1.19). Catalysed by threonine dehydratase: ilvA (GXN76_09560).
  L-Leucine <=> 4-Methyl-2-oxopentanoate. L-Leucine + 2-Oxoglutarate <=> 4-Methyl-2-oxopentanoate + L-Glutamate (R01090, EC 2.6.1.42). Catalysed by branched-chain amino acid aminotransferase: ilvE.

Modules complete in this genome:
  Valine/isoleucine biosynthesis, pyruvate => valine / 2-oxobutanoate => isoleucine (M00019)
  Isoleucine biosynthesis, threonine => 2-oxobutanoate => isoleucine (M00570)
  Leucine biosynthesis, 2-oxoisovalerate => 2-oxoisocaproate (M00432)
